Pathway: Zeatin biosynthesis - Macadamia integrifolia (macadamia nut)
KEGG pathway ming00908
Organism: Macadamia integrifolia (macadamia nut) (Eukaryotes > Plants > Eudicots > Protea family)
Derived from the reference map by orthology, which does not show that the pathway is active here.
Class: Metabolism > Metabolism of terpenoids and polyketides

Zeatin is a member of the cytokinin family, a class of phytohormones involved in various processes of growth and development in plants. Most abundant cytokinins are adenine-type, where the N6 position of adenine is substituted with an isoprenoid, such as in zeatin, or an aromatic side chain, such as in kinetin. Zeatin can be synthesized in two different pathways: the tRNA pathway and the AMP pathway. In the tRNA pathway zeatin is a recycled product of isopentenylated tRNAs. In the AMP pathway zeatin is synthesized from an isopentenyl donor, dimethylallyl diphosphate (DMAPP), and AMP, ADP, or ATP by isopentenyltransferases. After synthesis cytokinins can be glucosylated.

Reactions:
- Dimethylallyl diphosphate + tRNA => tRNA containing 6-isopentenyladenosine. Dimethylallyl diphosphate + tRNA adenine <=> Diphosphate + tRNA containing 6-isopentenyladenosine (R01122, EC 2.5.1.75). Catalysed by tRNA dimethylallyltransferase: 122069959, 122093916.
- UDP-glucose + cis-Zeatin => O-beta-D-Glucopyranosyl-cis-zeatin + UDP. UDP-glucose + cis-Zeatin <=> UDP + O-beta-D-Glucopyranosyl-cis-zeatin (R07260, EC 2.4.1.215). Catalysed by cis-zeatin O-glucosyltransferase: 122090087.
- Dimethylallyl diphosphate + AMP => N6-(delta2-Isopentenyl)-adenosine 5'-monophosphate. Dimethylallyl diphosphate + AMP <=> Diphosphate + N6-(delta2-Isopentenyl)-adenosine 5'-monophosphate (R04038, EC 2.5.1.27). Catalysed by adenylate dimethylallyltransferase (cytokinin synthase): 122066090, 122069023, 122071993, 122091316.
- N6-(delta2-Isopentenyl)-adenosine 5'-monophosphate => trans-Zeatin riboside monophosphate. N6-(delta2-Isopentenyl)-adenosine 5'-monophosphate + [Reduced NADPH---hemoprotein reductase] + Oxygen <=> trans-Zeatin riboside monophosphate + [Oxidized NADPH---hemoprotein reductase] + H2O (R08055). Catalysed by cytokinin trans-hydroxylase: 122066989, 122080059.
- Dihydrozeatin + UDP-glucose => UDP + Dihydrozeatin-O-glucoside. Dihydrozeatin + UDP-glucose <=> Dihydrozeatin-O-glucoside + UDP (R08076, EC 2.4.1.-). Catalysed by UDP-glucosyltransferase 73C: 122081037, 122081184, 122081440.
- N6-(Delta2-Isopentenyl)-adenine => 3-Methyl-2-butenal + Adenine. N6-(Delta2-Isopentenyl)-adenine + H2O + Acceptor <=> Adenine + 3-Methyl-2-butenal + Reduced acceptor (R05708, EC 1.5.99.12). Catalysed by cytokinin dehydrogenase: 122061763, 122064057, 122068735, 122075595, 122076055, 122077405, 122078906, 122079156, 122085214, 122090831, 122092951.
- Dimethylallyl diphosphate + ATP => Isopentenyladenosine-5'-triphosphate. Dimethylallyl diphosphate + ATP <=> Isopentenyladenosine-5'-triphosphate + Diphosphate (R08051, EC 2.5.1.112). Catalysed by adenylate dimethylallyltransferase (cytokinin synthase): 122066090, 122069023, 122071993, 122091316.
- Isopentenyladenosine-5'-triphosphate => trans-Zeatin riboside triphosphate. Isopentenyladenosine-5'-triphosphate + [Reduced NADPH---hemoprotein reductase] + Oxygen <=> trans-Zeatin riboside triphosphate + [Oxidized NADPH---hemoprotein reductase] + H2O (R08053). Catalysed by cytokinin trans-hydroxylase: 122066989, 122080059.
- Isopentenyladenosine-5'-diphosphate => trans-Zeatin riboside diphosphate. Isopentenyladenosine-5'-diphosphate + [Reduced NADPH---hemoprotein reductase] + Oxygen <=> trans-Zeatin riboside diphosphate + [Oxidized NADPH---hemoprotein reductase] + H2O (R08054). Catalysed by cytokinin trans-hydroxylase: 122066989, 122080059.
- Dimethylallyl diphosphate + ADP => Isopentenyladenosine-5'-diphosphate. Dimethylallyl diphosphate + ADP <=> Isopentenyladenosine-5'-diphosphate + Diphosphate (R08052, EC 2.5.1.112). Catalysed by adenylate dimethylallyltransferase (cytokinin synthase): 122066090, 122069023, 122071993, 122091316.

Compounds on the reference map, across all species:
ATP; ADP; UDP; S-Adenosyl-L-methionine; AMP; UDP-glucose; Acetate; Adenine; 5'-Methylthioadenosine; UDP-D-xylose; Dimethylallyl diphosphate; Zeatin; O-Acetyl-L-serine; Lupinate; Discadenine; Dihydrozeatin; O-beta-D-Xylosylzeatin; O-beta-D-Glucosylzeatin; N6-(Delta2-Isopentenyl)-adenine; tRNA containing 6-isopentenyladenosine; N6-(delta2-Isopentenyl)-adenosine 5'-monophosphate; 3-Methyl-2-butenal; cis-Zeatin; O-beta-D-Glucopyranosyl-cis-zeatin; Isopentenyladenosine-5'-triphosphate; Isopentenyladenosine-5'-diphosphate; Isopentenyl adenosine; trans-Zeatin riboside triphosphate; trans-Zeatin riboside diphosphate; trans-Zeatin riboside monophosphate; trans-Zeatin riboside; cis-Zeatin riboside monophosphate; trans-Zeatin-7-beta-D-glucoside; Dihydrozeatin riboside monophosphate; Dihydrozeatin riboside; Dihydrozeatin-O-glucoside; cis-Zeatin riboside; cis-Prenyl-tRNA; tRNA adenine

Related pathways:
- Terpenoid backbone biosynthesis
